Beta-alanine biosynthesis in Stomoxys calcitrans

Class: Amino-acid biosynthesis. Proteins placed by automatic annotation (unreviewed entries).

Member: dihydropyrimidine dehydrogenase (NADP(+)) (EC 1.3.1.2). Genes: 106087485 (A0A1I8P398)
  5,6-dihydrouracil + NADP(+) = uracil + NADPH + H(+) [RHEA:18093]
